A KEGG organism pathway
Organism: Thalassospira xiamenensis (Prokaryotes > Bacteria > Alphaproteobacteria > Thalassospira)
Projected from a reference pathway through KEGG orthologs, so not all of it need apply to this organism.

Reactions
- D-Glucose 1-phosphate => dTDP-glucose. dTTP + D-Glucose 1-phosphate <=> Diphosphate + dTDP-glucose (R02328, EC 2.7.7.24). Catalysed by glucose-1-phosphate thymidylyltransferase: TH3_12470.
- dTDP-glucose => dTDP-4-oxo-6-deoxy-D-glucose. dTDP-glucose <=> dTDP-4-oxo-6-deoxy-D-glucose + H2O (R06513, EC 4.2.1.46). Catalysed by dTDP-glucose 4,6-dehydratase: TH3_12480.

Compounds on the reference map, across all species
D-Glucose 1-phosphate; dTDP-glucose; dTDP-4-amino-4,6-dideoxy-D-glucose; Acarbose; dTDP-4-oxo-6-deoxy-D-glucose; Validamycin A; 2-epi-5-epi-Valiolone; 2-epi-5-epi-Valiolone 7-phosphate; 5-epi-Valiolone 7-phosphate; 5-epi-Valiolone; 2-Keto-5-epi-valiolone; Valienone; Valienone 7-phosphate; Salbostatin; Cetoniacytone A; Validoxylamine A; alpha-D-Sedoheptulopyranose 7-phosphate; Acarbose 7IV-phosphate; 5-epi-Valiolol 7-phosphate; 1-epi-Valienol 7-phosphate; 1,7-Diphospho-1-epi-valienol; NDP-1-epi-valienol 7-phosphate; dTDP-acarviose-7-phosphate; 1-epi-Valienol 1-phosphate; NDP-1-epi-valienol; Salbostatin 6'-phosphate; Validamine 7-phosphate; Validone 7-phosphate; Validoxylamine A 7'-phosphate; 2-Amino-5-epi-valiolone; 2-Aminovalienone; Cetoniacytone B; Validamycin B; Valienol 1-phosphate; GDP-valienol; Valienol 7-phosphate

Name of this pathway: Acarbose and validamycin biosynthesis - Thalassospira xiamenensis
KEGG pathway txi00525
Class: Metabolism > Biosynthesis of other secondary metabolites

Related pathways
- Pentose phosphate pathway; Amino sugar and nucleotide sugar metabolism
